Pathway: Pinene, camphor and geraniol degradation - Luteitalea sp. TBR-22
KEGG pathway lub00907
Organism: Luteitalea sp. TBR-22 (Prokaryotes > Bacteria > Acidobacteriota > Luteitalea)
The steps and any description are KEGG's general ones. This genome's genes are matched to them by orthology.
Class: Metabolism > Metabolism of terpenoids and polyketides

Reactions
Geranoyl-CoA => 3-(4-Methylpent-3-en-1-yl)pent-2-enedioyl-CoA. ATP + Geranoyl-CoA + HCO3- <=> ADP + Orthophosphate + 3-(4-Methylpent-3-en-1-yl)pent-2-enedioyl-CoA (R03494, EC 6.4.1.5). Catalysed by geranyl-CoA carboxylase alpha subunit: TBR22_A32250.
3-Hydroxy-3-(4-methylpent-3-en-1-yl)glutaryl-CoA => 7-Methyl-3-oxo-6-octenoyl-CoA. 3-Hydroxy-3-(4-methylpent-3-en-1-yl)glutaryl-CoA <=> 7-Methyl-3-oxo-6-octenoyl-CoA + Acetate (R08090, EC 4.1.3.4). Catalysed by hydroxymethylglutaryl-CoA lyase: TBR22_A32270.
7-Methyl-3-oxo-6-octenoyl-CoA => 5-Methylhex-4-enoyl-CoA. 7-Methyl-3-oxo-6-octenoyl-CoA + CoA <=> 5-Methylhex-4-enoyl-CoA + Acetyl-CoA (R08091, EC 2.3.1.16). Catalysed by acetyl-CoA acyltransferase: TBR22_A49730.
5-Methyl-3-oxo-4-hexenoyl-CoA => 3-Methylcrotonyl-CoA. 5-Methyl-3-oxo-4-hexenoyl-CoA + CoA <=> 3-Methylcrotonyl-CoA + Acetyl-CoA (R08095, EC 2.3.1.16). Catalysed by acetyl-CoA acyltransferase: TBR22_A49730.
